Organism: Mus musculus (translated from human by orthology)

Regulation collected from pathway and interaction resources:
1. Ar (Androgen receptor) regulates transcription of [this gene product] [HTRIdb; PMID 20610535]

Target: Brinp3
Identifier: Q499E0
Protein name: BMP/retinoic acid-inducible neural-specific protein 3